# Cell cycle organisation > organelle division > plastid division > peptidoglycan system

Organism: Vaccinium macrocarpon
Source: MapMan bin assignment (PLAZA 5.0)

Cell cycle organisation > organelle division > plastid division > peptidoglycan system > UDP-N-acetylmuramic acid formation (1):
vmacro05555

Cell cycle organisation > organelle division > plastid division > peptidoglycan system > UDP-N-acetylmuramic acid pentapeptide formation (2):
vmacro11364, vmacro20337

Cell cycle organisation > organelle division > plastid division > peptidoglycan system > GlcNAc:UDP-N-acetylmuramic acid pentapeptide-PP-undecaprenol formation (1):
- vmacro04186

Identifier: 13.6.1.8
Parent bin: Cell cycle organisation > organelle division > plastid division
Child terms with annotated genes: Cell cycle organisation > organelle division > plastid division > peptidoglycan system > UDP-N-acetylmuramic acid formation (1); Cell cycle organisation > organelle division > plastid division > peptidoglycan system > UDP-N-acetylmuramic acid pentapeptide formation (2); Cell cycle organisation > organelle division > plastid division > peptidoglycan system > GlcNAc:UDP-N-acetylmuramic acid pentapeptide-PP-undecaprenol formation (1)
